Reactions with no subsystem in Latilactobacillus sakei subsp. sakei 23K (part 1 of 2)
Subsystem of KBase model GCF_000026065.1, a genome-scale metabolic model of Latilactobacillus sakei subsp. sakei 23K. It holds 237 reactions and 164 genes.

1. isohexadecanoyl-lipoteichoic acid synthesis (n=24), linked, unsubstituted, EC 2.7.8.12
   24 CDPglycerol + Diglucosyl-1,2 diisohexadecanoylglycerol ⇌ 24 CMP + 24 H+ + Isohexadecanoyllipoteichoic acid (n=24), linked, unsubstituted  (cytosol)
   Genes: LCA_RS07835

2. isohexadecanoyl-lipoteichoic acid synthesis (n=24), unlinked, D-alanine substituted
   24 ATP + 24 D-Alanine + Isohexadecanoyllipoteichoic acid (n=24), linked, unsubstituted → 24 PPi + 24 AMP + 48 H+ + Isohexadecanoyllipoteichoic acid (n=24), linked, D-alanine substituted  (cytosol)
   Genes: LCA_RS01910

3. isohexadecanoyl-lipoteichoic acid synthesis (n=24), linked, glucose substituted, EC 2.4.1.52
   24 UDP-glucose + Isohexadecanoyllipoteichoic acid (n=24), linked, unsubstituted ⇌ 24 UDP + Isohexadecanoyllipoteichoic acid (n=24), linked, glucose substituted  (cytosol)
   Genes: LCA_RS07820

4. isohexadecanoyl-lipoteichoic acid synthesis (n=24), linked, N-acetylglucosamine substituted, EC 2.7.8.-
   24 UDP-N-acetylglucosamine + Isohexadecanoyllipoteichoic acid (n=24), linked, unsubstituted ⇌ 24 UDP + Isohexadecanoyllipoteichoic acid (n=24), linked, N-acetyl-D-glucosamine  (cytosol)
   Genes: LCA_RS02535

5. [Acyl-carrier-protein] acetyltransferase
   CoA + Myristoyl-ACP ⇌ Myristoyl-CoA + ACP  (cytosol)
   Genes: LCA_RS04115

6. myristoyl-glycerol-3-phosphate O-acyltransferase, EC 2.3.1.15
   Glycerol-3-phosphate + Myristoyl-CoA → CoA + 1-tetradecanoyl-sn-glycerol 3-phosphate  (cytosol)
   Genes: LCA_RS04890 and LCA_RS03540

7. myristoyl-1-acylglycerol-3-phosphate O-acyltransferase, EC 2.3.1.51
   H+ + Myristoyl-CoA + 1-tetradecanoyl-sn-glycerol 3-phosphate → CoA + 1,2-ditetradecanoyl-sn-glycerol 3-phosphate  (cytosol)
   Genes: LCA_RS06300

8. stearyl-ACP:[acyl-carrier-protein] transferase, EC 2.3.1.3
   CoA + H+ + Octodecanoyl-ACP ⇌ strcoa + ACP  (cytosol)
   Genes: LCA_RS04115

9. stearoyl-1-acylglycerol-3-phosphate O-acyltransferase, EC 2.3.1.51
   H+ + strcoa + 1-octadecanoyl-sn-glycerol 3-phosphate → CoA + 1,2-dioctadecanoyl-sn-glycerol 3-phosphate  (cytosol)
   Genes: LCA_RS06300

10. 13-methyl-tetra-decanoyl-ACP:[acyl-carrier-protein] transferase, EC 2.3.1.0
   CoA + 2 H+ + 13-methyl-tetra-decanoyl-ACP ⇌ fa3coa + ACP  (cytosol)
   Genes: LCA_RS04115

11. isopentadecanoyl-glycerol-3-phosphate O-acyltransferase, EC 2.3.1.15
   Glycerol-3-phosphate + fa3coa → CoA + 1-isopentadecanoyl-sn-glycerol 3-phosphate  (cytosol)
   Genes: LCA_RS04890 and LCA_RS03540

12. isopentadecanoyl-1-acylglycerol-3-phosphate O-acyltransferase, EC 2.3.1.51
   fa3coa + 1-isopentadecanoyl-sn-glycerol 3-phosphate → CoA + H+ + 1,2-diisopentadecanoyl-sn-glycerol 3-phosphate  (cytosol)
   Genes: LCA_RS06300

13. isopentadecanoyl-Diacylglycerol kinase, EC 2.7.1.107
   ATP + 1,2-Diisopentadecanoyl-sn-glycerol ⇌ ADP + 1,2-diisopentadecanoyl-sn-glycerol 3-phosphate  (cytosol)
   Genes: LCA_RS04405

14. isopentadecanoyl-phosphatidate cytidylyltransferase, EC 2.7.7.41
   CTP + 1,2-diisopentadecanoyl-sn-glycerol 3-phosphate ⇌ PPi + H+ + CDP-1,2-diisopentadecanoylglycerol  (cytosol)
   Genes: LCA_RS06255

15. isopentadecanoyl-CDPdiacylglycerol:sn-glycerol-3-phosphate 3-phosphatidyltransferase, EC 2.7.8.5
   Glycerol-3-phosphate + CDP-1,2-diisopentadecanoylglycerol ⇌ CMP + Diisopentadecanoylphosphatidylglycerophosphate  (cytosol)
   Genes: LCA_RS02520

16. 2-methylbutanoyl-CoA:[acyl-carrier-protein] transferase, EC 2.3.1.0
   2-Methylbutyryl-CoA + ACP ⇌ CoA + H+ + 2-methylbutyryl-ACP  (cytosol)
   Genes: LCA_RS04115

17. 4-methyl-3-oxo-hexanoyl-ACP:malonyl-[acyl-carrier-protein] C-acyltransferase (decarboxylating), EC 2.3.1.0
   Malonyl-acyl-carrierprotein- + 2-methylbutyryl-ACP → CO2 + ACP + 4-methyl-3-oxo-hexanoyl-ACP  (cytosol)
   Genes: LCA_RS04105 and LCA_RS04125

18. 2-methylpropionyl-CoA:[acyl-carrier-protein] transferase, EC 2.3.1.0
   Isobutyryl-CoA + ACP ⇌ CoA + H+ + isobutyryl-ACP  (cytosol)
   Genes: LCA_RS04115

19. 2-methylpropionyl-ACP:malonyl-[acyl-carrier-protein] C-acyltransferase (decarboxylating), EC 2.3.1.0
   Malonyl-acyl-carrierprotein- + isobutyryl-ACP → CO2 + ACP + 4-methyl-3-oxo-pentanoyl-ACP  (cytosol)
   Genes: LCA_RS04105 and LCA_RS04125

20. 14-methyl-hexa-decanoyl-ACP:[acyl-carrier-protein] transferase, EC 2.3.1.0
   CoA + 2 H+ + 14-methyl-hexa-decanoyl-ACP ⇌ fa12coa + ACP  (cytosol)
   Genes: LCA_RS04115

21. anteisoheptadecanoyl-1-acylglycerol-3-phosphate O-acyltransferase, EC 2.3.1.51
   fa12coa + 1-anteisoheptadecanoyl-sn-glycerol 3-phosphate → CoA + H+ + 1,2-dianteisoheptadecanoyl-sn-glycerol 3-phosphate  (cytosol)
   Genes: LCA_RS06300

22. anteisoheptadecanoyl-Diacylglycerol kinase, EC 2.7.1.107
   ATP + 1,2-Dianteisoheptadecanoyl-sn-glycerol ⇌ ADP + 1,2-dianteisoheptadecanoyl-sn-glycerol 3-phosphate  (cytosol)
   Genes: LCA_RS04405

23. anteisoheptadecanoyl-phosphatidate cytidylyltransferase, EC 2.7.7.41
   CTP + 1,2-dianteisoheptadecanoyl-sn-glycerol 3-phosphate ⇌ PPi + H+ + CDP-1,2-dianteisoheptadecanoylglycerol  (cytosol)
   Genes: LCA_RS06255

24. anteisoheptadecanoyl-CDPdiacylglycerol:sn-glycerol-3-phosphate 3-phosphatidyltransferase, EC 2.7.8.5
   Glycerol-3-phosphate + CDP-1,2-dianteisoheptadecanoylglycerol ⇌ CMP + Dianteisoheptadecanoylphosphatidylglycerophosphate  (cytosol)
   Genes: LCA_RS02520

25. anteisoheptadecanoyl-Phosphatidylglycerophosphate phosphohydrolase, EC 3.1.3.27
   H2O + Dianteisoheptadecanoylphosphatidylglycerophosphate → Phosphate + H+ + Dianteisoheptadecanoylphosphatidylglycerol  (cytosol)

26. anteisoheptadecanoyl-cardiolipin synthase
   2 Dianteisoheptadecanoylphosphatidylglycerol ⇌ Glycerol + Anteisoheptadecanoylcardiolipin (B. subtilis)  (cytosol)
   Genes: LCA_RS04720 and LCA_RS04330

27. stearoyl-cardiolipin synthase
   2 Phosphatidylglycerol dioctadecanoyl ⇌ Glycerol + Stearoylcardiolipin (B. subtilis)  (cytosol)
   Genes: LCA_RS04720 and LCA_RS04330

28. isoheptadecanoyl-cardiolipin synthase
   2 Diisoheptadecanoylphosphatidylglycerol ⇌ Glycerol + Isoheptadecanoylcardiolipin (B. subtilis)  (cytosol)
   Genes: LCA_RS04330 and LCA_RS04720

29. myristoyl-cardiolipin synthase
   2 Phosphatidylglycerol ditetradecanoyl ⇌ Glycerol + Myristoylcardiolipin (B. subtilis)  (cytosol)
   Genes: LCA_RS04720 and LCA_RS04330

30. isohexadecanoyl-cardiolipin synthase
   2 Diisohexadecanoylphosphatidylglycerol ⇌ Glycerol + Isohexadecanoylcardiolipin (B. subtilis)  (cytosol)
   Genes: LCA_RS04720 and LCA_RS04330

31. isopentadecanoyl-cardiolipin synthase
   2 Diisopentadecanoylphosphatidylglycerol ⇌ Glycerol + Isopentadecanoylcardiolipin (B. subtilis)  (cytosol)
   Genes: LCA_RS04720 and LCA_RS04330

32. palmitoyl-cardiolipin synthase
   2 Phosphatidylglycerol dihexadecanoyl ⇌ Glycerol + Palmitoylcardiolipin (B. subtilis)  (cytosol)
   Genes: LCA_RS04330 and LCA_RS04720

33. isotetradecanoyl-cardiolipin synthase
   2 Diisotetradecanoylphosphatidylglycerol ⇌ Glycerol + Isotetradecanoylcardiolipin (B. subtilis)  (cytosol)
   Genes: LCA_RS04330 and LCA_RS04720

34. anteisopentadecanoyl-cardiolipin synthase
   2 Dianteisopentadecanoylphosphatidylglycerol ⇌ Glycerol + Anteisopentadecanoylcardiolipin (B. subtilis)  (cytosol)
   Genes: LCA_RS04720 and LCA_RS04330

35. GramPositiveBiomass auto biomass
   41.2914 ATP + 0.00793966 NAD + 0.00793966 NADP + 0.00793966 CoA + 0.00793966 FAD + 0.00793966 Pyridoxal phosphate + 0.00793966 S-Adenosyl-L-methionine + 0.261005 L-Glutamate + 0.00793966 Heme + 0.00793966 Mn2+ + 0.409331 Glycine + 0.00793966 Zn2+ + 0.267561 L-Alanine + 0.0424026 GTP + 0.323695 L-Lysine + 0.148326 L-Aspartate + 0.00793966 GSH + 0.00793966 Sulfate + 0.193398 L-Arginine + 0.0261242 CTP + 0.261005 L-Glutamine + 0.216753 L-Serine + 0.00793966 TPP + 0.00793966 Cu2+ + 0.113498 L-Methionine + 0.0282247 UTP + 0.00793966 Ca2+ + 0.0544956 L-Tryptophan + 0.176189 L-Phenylalanine + 41.257 H+ + 0.11104 L-Tyrosine + 0.056954 L-Cysteine + 0.00793966 Tetrahydrofolate + 0.00793966 Cl- + 0.34746 L-Leucine + 0.0157761 dATP + 0.00793966 Putrescine + 0.0819482 L-Histidine + 0.161028 L-Proline + 0.148326 L-Asparagine + 0.00793966 Co2+ + 0.307716 L-Valine + 0.186842 L-Threonine + 0.00793966 Calomide + 0.00793966 10-Formyltetrahydrofolate + 0.00793966 K+ + 0.00793966 Riboflavin + 0.0110997 dGTP + 0.00793966 Mg + 0.00793966 Spermidine + 0.270429 L-Isoleucine + 0.00793966 5-Methyltetrahydrofolate + 0.0110997 dCTP + 0.0157761 TTP + 0.00793966 Siroheme + 0.00180606 Bactoprenyl diphosphate + 0.00793966 Fe2+ + 0.00793966 fe3 + 0.00180606 tcam + 0.00793966 ACP + 0.00793966 2-Demethylmenaquinone 8 + 0.00793966 Menaquinone 8 + 0.00858713 phosphatidylethanolamine dioctadecanoyl + 0.00858713 Phosphatidylglycerol dioctadecanoyl + 0.00793966 Ubiquinone-8 + 0.00180606 Peptidoglycan polymer (n subunits) + 0.00180606 glycerol teichoic acid (n=45), linked, unsubstituted + 0.00180606 glycerol teichoic acid (n=45), linked, D-ala substituted + 0.00180606 glycerol teichoic acid (n=45), linked, glucose substituted + 0.00858713 Diisoheptadecanoylphosphatidylethanolamine + 0.00858713 Dianteisoheptadecanoylphosphatidylethanolamine + 0.00858713 Diisoheptadecanoylphosphatidylglycerol + 0.00858713 Dianteisoheptadecanoylphosphatidylglycerol + 0.00180606 Stearoyllipoteichoic acid (n=24), linked, unsubstituted + 0.00180606 Isoheptadecanoyllipoteichoic acid (n=24), linked, unsubstituted + 0.00180606 Anteisoheptadecanoyllipoteichoic acid (n=24), linked, unsubstituted + 0.00180606 Stearoyllipoteichoic acid (n=24), linked, glucose substituted + 0.00180606 Isoheptadecanoyllipoteichoic acid (n=24), linked, glucose substituted + 0.00180606 Anteisoheptadecanoyllipoteichoic acid (n=24), linked, glucose substituted + 0.00180606 Stearoyllipoteichoic acid (n=24), linked, N-acetyl-D-glucosamine + 0.00180606 Isoheptadecanoyllipoteichoic acid (n=24), linked, N-acetyl-D-glucosamine + 0.00180606 Anteisoheptadecanoyllipoteichoic acid (n=24), linked, N-acetyl-D-glucosamine + 0.00180606 Stearoyllipoteichoic acid (n=24), linked, D-alanine substituted + 0.00180606 Isoheptadecanoyllipoteichoic acid (n=24), linked, D-alanine substituted + 0.00180606 Anteisoheptadecanoyllipoteichoic acid (n=24), linked, D-alanine substituted + 0.00858713 Stearoylcardiolipin (B. subtilis) + 0.00858713 Isoheptadecanoylcardiolipin (B. subtilis) + 0.00858713 Anteisoheptadecanoylcardiolipin (B. subtilis) + Protein biosynthesis + DNA replication + RNA transcription → 45.354 H2O + 41.257 ADP + 41.2491 Phosphate + 0.184898 PPi + 0.00793966 Dimethylbenzimidazole + 0.00793966 Cobinamide + Biomass + 0.00793966 apo-ACP + 0.00722423 Peptidoglycan polymer (n-1 subunits)  (cytosol)

36. Peptidoglycan subunit synthesis
   Undecaprenyl-diphospho-N-acetylmuramoyl--N-acetylglucosamine-L-ala-D-glu-meso-2-6-diaminopimeloyl-D-ala-D-ala + Peptidoglycan polymer (n-1 subunits) ⇌ Bactoprenyl diphosphate + Peptidoglycan polymer (n subunits)  (cytosol)
   Genes: LCA_RS03155 and LCA_RS04600 and LCA_RS01995

37. Teichoic acid (glucose substituted) export, EC 3.6.3.40
   Prenol-45n teichoic acid-glucose substituted + Peptidoglycan polymer (n-1 subunits) → H+ + Undecaprenylphosphate + glycerol teichoic acid (n=45), linked, glucose substituted  (cytosol)

38. Teichoic acid (unsubstituted) export, EC 3.6.3.40
   Prenol-45n teichoic acid + Peptidoglycan polymer (n-1 subunits) → H+ + Undecaprenylphosphate + glycerol teichoic acid (n=45), linked, unsubstituted  (cytosol)

39. Teichoic acid (D-alanine substituted) export, EC 3.6.3.40
   Prenol-45n teichoic acid-alanine substituted + Peptidoglycan polymer (n-1 subunits) → H+ + Undecaprenylphosphate + glycerol teichoic acid (n=45), linked, D-ala substituted  (cytosol)

40. anteisoheptadecanoyl-CDPdiacylglycerol-serine O-phosphatidyltransferase, EC 2.7.8.8
   L-Serine + CDP-1,2-dianteisoheptadecanoylglycerol → CMP + 2 H+ + Dianteisoheptadecanoylphosphatidylserine  (cytosol)

41. anteisoheptadecanoyl-phosphatidylserine decarboxylase, EC 4.1.1.65
   2 H+ + Dianteisoheptadecanoylphosphatidylserine → CO2 + Dianteisoheptadecanoylphosphatidylethanolamine  (cytosol)

42. anteisoheptadecanoyl-glycerol-3-phosphate O-acyltransferase, EC 2.3.1.15
   Glycerol-3-phosphate + fa12coa → CoA + 1-anteisoheptadecanoyl-sn-glycerol 3-phosphate  (cytosol)
   Genes: LCA_RS04890 and LCA_RS03540

43. 12-methyl-tetra-decanoyl-ACP:[acyl-carrier-protein] transferase, EC 2.3.1.0
   CoA + 2 H+ + 12-methyl-tetra-decanoyl-ACP ⇌ fa4coa + ACP  (cytosol)
   Genes: LCA_RS04115

44. anteisopentadecanoyl-glycerol-3-phosphate O-acyltransferase, EC 2.3.1.15
   Glycerol-3-phosphate + fa4coa → CoA + 1-anteisopentadecanoyl-sn-glycerol 3-phosphate  (cytosol)
   Genes: LCA_RS04890 and LCA_RS03540

45. anteisopentadecanoyl-1-acylglycerol-3-phosphate O-acyltransferase, EC 2.3.1.51
   fa4coa + 1-anteisopentadecanoyl-sn-glycerol 3-phosphate → CoA + H+ + 1,2-dianteisopentadecanoyl-sn-glycerol 3-phosphate  (cytosol)
   Genes: LCA_RS06300

46. anteisopentadecanoyl-phosphatidate cytidylyltransferase, EC 2.7.7.41
   CTP + 1,2-dianteisopentadecanoyl-sn-glycerol 3-phosphate ⇌ PPi + H+ + CDP-1,2-dianteisopentadecanoylglycerol  (cytosol)
   Genes: LCA_RS06255

47. anteisopentadecanoyl-CDPdiacylglycerol:sn-glycerol-3-phosphate 3-phosphatidyltransferase, EC 2.7.8.5
   Glycerol-3-phosphate + CDP-1,2-dianteisopentadecanoylglycerol ⇌ CMP + Dianteisopentadecanoylphosphatidylglycerophosphate  (cytosol)
   Genes: LCA_RS02520

48. anteisopentadecanoyl-Diacylglycerol kinase, EC 2.7.1.107
   ATP + 1,2-Dianteisopentadecanoyl-sn-glycerol ⇌ ADP + 1,2-dianteisopentadecanoyl-sn-glycerol 3-phosphate  (cytosol)
   Genes: LCA_RS04405

49. 12-methyl-tridecanoyl-ACP:[acyl-carrier-protein] transferase, EC 2.3.1.0
   CoA + 2 H+ + 12-methyl-tridecanoyl-ACP ⇌ fa1coa + ACP  (cytosol)
   Genes: LCA_RS04115

50. isotetradecanoyl-1-acylglycerol-3-phosphate O-acyltransferase, EC 2.3.1.51
   fa1coa + 1-isotetradecanoyl-sn-glycerol 3-phosphate → CoA + H+ + 1,2-diisotetradecanoyl-sn-glycerol 3-phosphate  (cytosol)
   Genes: LCA_RS06300

51. isotetradecanoyl-phosphatidate cytidylyltransferase, EC 2.7.7.41
   CTP + 1,2-diisotetradecanoyl-sn-glycerol 3-phosphate ⇌ PPi + H+ + CDP-1,2-diisotetradecanoylglycerol  (cytosol)
   Genes: LCA_RS06255

52. isotetradecanoyl-CDPdiacylglycerol:sn-glycerol-3-phosphate 3-phosphatidyltransferase, EC 2.7.8.5
   Glycerol-3-phosphate + CDP-1,2-diisotetradecanoylglycerol ⇌ CMP + Diisotetradecanoylphosphatidylglycerophosphate  (cytosol)
   Genes: LCA_RS02520

53. isotetradecanoyl-Diacylglycerol kinase, EC 2.7.1.107
   ATP + 1,2-Diisotetradecanoyl-sn-glycerol ⇌ ADP + 1,2-diisotetradecanoyl-sn-glycerol 3-phosphate  (cytosol)
   Genes: LCA_RS04405

54. isotetradecanoyl-glycerol-3-phosphate O-acyltransferase, EC 2.3.1.15
   Glycerol-3-phosphate + fa1coa → CoA + 1-isotetradecanoyl-sn-glycerol 3-phosphate  (cytosol)
   Genes: LCA_RS04890 and LCA_RS03540

55. 15-methyl-hexa-decanoyl-ACP:[acyl-carrier-protein] transferase, EC 2.3.1.0
   CoA + 2 H+ + 15-methyl-hexa-decanoyl-ACP ⇌ fa11coa + ACP  (cytosol)
   Genes: LCA_RS04115

56. isoheptadecanoyl-glycerol-3-phosphate O-acyltransferase, EC 2.3.1.15
   Glycerol-3-phosphate + fa11coa → CoA + 1-isoheptadecanoyl-sn-glycerol 3-phosphate  (cytosol)
   Genes: LCA_RS04890 and LCA_RS03540

57. isoheptadecanoyl-1-acylglycerol-3-phosphate O-acyltransferase, EC 2.3.1.51
   fa11coa + 1-isoheptadecanoyl-sn-glycerol 3-phosphate → CoA + H+ + 1,2-diisoheptadecanoyl-sn-glycerol 3-phosphate  (cytosol)
   Genes: LCA_RS06300

58. isoheptadecanoyl-Diacylglycerol kinase, EC 2.7.1.107
   ATP + 1,2-Diisoheptadecanoyl-sn-glycerol ⇌ ADP + 1,2-diisoheptadecanoyl-sn-glycerol 3-phosphate  (cytosol)
   Genes: LCA_RS04405

59. isoheptadecanoyl-phosphatidate cytidylyltransferase, EC 2.7.7.41
   CTP + 1,2-diisoheptadecanoyl-sn-glycerol 3-phosphate ⇌ PPi + H+ + CDP-1,2-diisoheptadecanoylglycerol  (cytosol)
   Genes: LCA_RS06255

60. isoheptadecanoyl-CDPdiacylglycerol:sn-glycerol-3-phosphate 3-phosphatidyltransferase, EC 2.7.8.5
   Glycerol-3-phosphate + CDP-1,2-diisoheptadecanoylglycerol ⇌ CMP + Diisoheptadecanoylphosphatidylglycerophosphate  (cytosol)
   Genes: LCA_RS02520

61. isoheptadecanoyl-Phosphatidylglycerophosphate phosphohydrolase, EC 3.1.3.27
   H2O + Diisoheptadecanoylphosphatidylglycerophosphate → Phosphate + H+ + Diisoheptadecanoylphosphatidylglycerol  (cytosol)

62. isoheptadecanoyl-CDPdiacylglycerol-serine O-phosphatidyltransferase, EC 2.7.8.8
   L-Serine + CDP-1,2-diisoheptadecanoylglycerol → CMP + 2 H+ + Diisoheptadecanoylphosphatidylserine  (cytosol)

63. isoheptadecanoyl-phosphatidylserine decarboxylase, EC 4.1.1.65
   2 H+ + Diisoheptadecanoylphosphatidylserine → CO2 + Diisoheptadecanoylphosphatidylethanolamine  (cytosol)

64. 14-methyl-pentadecanoyl-ACP:[acyl-carrier-protein] transferase, EC 2.3.1.0
   CoA + 2 H+ + 14-methyl-pentadecanoyl-ACP ⇌ fa6coa + ACP  (cytosol)
   Genes: LCA_RS04115

65. isohexadecanoyl-1-acylglycerol-3-phosphate O-acyltransferase, EC 2.3.1.51
   fa6coa + 1-isohexadecanoyl-sn-glycerol 3-phosphate → CoA + H+ + 1,2-diisohexadecanoyl-sn-glycerol 3-phosphate  (cytosol)
   Genes: LCA_RS06300

66. isohexadecanoyl-phosphatidate cytidylyltransferase, EC 2.7.7.41
   CTP + 1,2-diisohexadecanoyl-sn-glycerol 3-phosphate ⇌ PPi + H+ + CDP-1,2-diisohexadecanoylglycerol  (cytosol)
   Genes: LCA_RS06255

67. isohexadecanoyl-CDPdiacylglycerol:sn-glycerol-3-phosphate 3-phosphatidyltransferase, EC 2.7.8.5
   Glycerol-3-phosphate + CDP-1,2-diisohexadecanoylglycerol ⇌ CMP + Diisohexadecanoylphosphatidylglycerophosphate  (cytosol)
   Genes: LCA_RS02520

68. isohexadecanoyl-Diacylglycerol kinase, EC 2.7.1.107
   ATP + 1,2-Diisohexadecanoyl-sn-glycerol ⇌ ADP + 1,2-diisohexadecanoyl-sn-glycerol 3-phosphate  (cytosol)
   Genes: LCA_RS04405

69. isohexadecanoyl-glycerol-3-phosphate O-acyltransferase, EC 2.3.1.15
   Glycerol-3-phosphate + fa6coa → CoA + 1-isohexadecanoyl-sn-glycerol 3-phosphate  (cytosol)
   Genes: LCA_RS04890 and LCA_RS03540

70. 3-methylbutanoyl-CoA:[acyl-carrier-protein] transferase, EC 2.3.1.0
   Isovaleryl-CoA + ACP ⇌ CoA + H+ + isovaleryl-ACP  (cytosol)
   Genes: LCA_RS04115

71. 3-methylbutanoyl-ACP:malonyl-[acyl-carrier-protein] C-acyltransferase (decarboxylating), EC 2.3.1.0
   Malonyl-acyl-carrierprotein- + isovaleryl-ACP → CO2 + ACP + 5-methyl-3-oxo-hexanoyl-ACP  (cytosol)
   Genes: LCA_RS04105 and LCA_RS04125

72. 5-methyl-3-oxo-hexanoyl-ACP:NADP+ oxidoreductase, EC 1.1.1.0
   NADPH + H+ + 5-methyl-3-oxo-hexanoyl-ACP ⇌ NADP + 5-methyl-3-hydroxy-hexanoyl-ACP  (cytosol)
   Genes: LCA_RS02325 and LCA_RS02510 and LCA_RS04120

73. 5-methyl-3-hydroxy-hexanoyl-ACP hydro-lyase, EC 4.2.1.0
   5-methyl-3-hydroxy-hexanoyl-ACP → H2O + 5-methyl-trans-hex-2-enoyl-ACP  (cytosol)

74. 5-methyl-trans-hex-2-enoyl-ACP:NAD+ oxidoreductase (A-specific), EC 1.3.1.0
   NADH + H+ + 5-methyl-trans-hex-2-enoyl-ACP → NAD + 5-methyl-hexanoyl-ACP  (cytosol)
   Genes: LCA_RS04155

75. 5-methyl-hexanoyl-ACP:malonyl-[acyl-carrier-protein] C-acyltransferase (decarboxylating), EC 2.3.1.0
   Malonyl-acyl-carrierprotein- + 5-methyl-hexanoyl-ACP → CO2 + ACP + 7-methyl-3-oxo-octanoyl-ACP  (cytosol)
   Genes: LCA_RS04105 and LCA_RS04125

76. 7-methyl-3-oxo-octanoyl-ACP:NADP+ oxidoreductase, EC 1.1.1.0
   NADPH + H+ + 7-methyl-3-oxo-octanoyl-ACP ⇌ NADP + 7-methyl-3-hydroxy-octanoyl-ACP  (cytosol)
   Genes: LCA_RS02325 and LCA_RS02510 and LCA_RS04120

77. 7-methyl-3-hydroxy-octanoyl-ACP hydro-lyase, EC 4.2.1.0
   7-methyl-3-hydroxy-octanoyl-ACP → H2O + 7-methyl-trans-oct-2-enoyl-ACP  (cytosol)

78. 7-methyl-trans-oct-2-enoyl-ACP:NAD+ oxidoreductase (A-specific), EC 1.3.1.0
   NADH + H+ + 7-methyl-trans-oct-2-enoyl-ACP → NAD + 7-methyl-octanoyl-ACP  (cytosol)
   Genes: LCA_RS04155

79. 7-methyl-octanoyl-ACP:malonyl-[acyl-carrier-protein] C-acyltransferase (decarboxylating), EC 2.3.1.0
   Malonyl-acyl-carrierprotein- + 7-methyl-octanoyl-ACP → CO2 + ACP + 9-methyl-3-oxo-decanoyl-ACP  (cytosol)
   Genes: LCA_RS04105 and LCA_RS04125

80. 9-methyl-3-oxo-decanoyl-ACP:NADP+ oxidoreductase, EC 1.1.1.0
   NADPH + H+ + 9-methyl-3-oxo-decanoyl-ACP ⇌ NADP + 9-methyl-3-hydroxy-decanoyl-ACP  (cytosol)
   Genes: LCA_RS02325 and LCA_RS02510 and LCA_RS04120

81. 9-methyl-3-hydroxy-decanoyl-ACP hydro-lyase, EC 4.2.1.0
   9-methyl-3-hydroxy-decanoyl-ACP → H2O + 9-methyl-trans-dec-2-enoyl-ACP  (cytosol)

82. 9-methyl-trans-dec-2-enoyl-ACP:NAD+ oxidoreductase (A-specific), EC 1.3.1.0
   NADH + H+ + 9-methyl-trans-dec-2-enoyl-ACP → NAD + 9-methyl-decanoyl-ACP  (cytosol)
   Genes: LCA_RS04155

83. 9-methyl-decanoyl-ACP:malonyl-[acyl-carrier-protein] C-acyltransferase (decarboxylating), EC 2.3.1.0
   Malonyl-acyl-carrierprotein- + 9-methyl-decanoyl-ACP → CO2 + ACP + 11-methyl-3-oxo-dodecanoyl-ACP  (cytosol)
   Genes: LCA_RS04105 and LCA_RS04125

84. 11-methyl-3-oxo-dodecanoyl-ACP:NADP+ oxidoreductase, EC 1.1.1.0
   NADPH + H+ + 11-methyl-3-oxo-dodecanoyl-ACP ⇌ NADP + 11-methyl-3-hydroxy-dodecanoyl-ACP  (cytosol)
   Genes: LCA_RS02325 and LCA_RS02510 and LCA_RS04120

85. 11-methyl-3-hydroxy-dodecanoyl-ACP hydro-lyase, EC 4.2.1.0
   11-methyl-3-hydroxy-dodecanoyl-ACP → H2O + 11-methyl-trans-dodec-2-enoyl-ACP  (cytosol)

86. 11-methyl-trans-dodec-2-enoyl-ACP:NAD+ oxidoreductase (A-specific), EC 1.3.1.0
   NADH + H+ + 11-methyl-trans-dodec-2-enoyl-ACP → NAD + 11-methyl-dodecanoyl-ACP  (cytosol)
   Genes: LCA_RS04155

87. 11-methyl-dodecanoyl-ACP:malonyl-[acyl-carrier-protein] C-acyltransferase (decarboxylating), EC 2.3.1.0
   Malonyl-acyl-carrierprotein- + 11-methyl-dodecanoyl-ACP → CO2 + ACP + 13-methyl-3-oxo-tetra-decanoyl-ACP  (cytosol)
   Genes: LCA_RS04105 and LCA_RS04125

88. 13-methyl-3-oxo-tetra-decanoyl-ACP:NADP+ oxidoreductase, EC 1.1.1.0
   NADPH + H+ + 13-methyl-3-oxo-tetra-decanoyl-ACP ⇌ NADP + 13-methyl-3-hydroxy-tetra-decanoyl-ACP  (cytosol)
   Genes: LCA_RS02325 and LCA_RS02510 and LCA_RS04120

89. 13-methyl-3-hydroxy-tetra-decanoyl-ACP hydro-lyase, EC 4.2.1.0
   13-methyl-3-hydroxy-tetra-decanoyl-ACP → H2O + 13-methyl-trans-tetra-dec-2-enoyl-ACP  (cytosol)

90. 13-methyl-trans-tetra-dec-2-enoyl-ACP:NAD+ oxidoreductase (A-specific), EC 1.3.1.0
   NADH + H+ + 13-methyl-trans-tetra-dec-2-enoyl-ACP → NAD + 13-methyl-tetra-decanoyl-ACP  (cytosol)
   Genes: LCA_RS04155

91. 13-methyl-tetra-decanoyl-ACP:malonyl-[acyl-carrier-protein] C-acyltransferase (decarboxylating), EC 2.3.1.0
   Malonyl-acyl-carrierprotein- + 13-methyl-tetra-decanoyl-ACP → CO2 + ACP + 15-methyl-3-oxo-hexa-decanoyl-ACP  (cytosol)
   Genes: LCA_RS04105 and LCA_RS04125

92. 15-methyl-3-oxo-hexa-decanoyl-ACP:NADP+ oxidoreductase, EC 1.1.1.0
   NADPH + H+ + 15-methyl-3-oxo-hexa-decanoyl-ACP ⇌ NADP + 15-methyl-3-hydroxy-hexa-decanoyl-ACP  (cytosol)
   Genes: LCA_RS02325 and LCA_RS02510 and LCA_RS04120

93. 15-methyl-3-hydroxy-hexa-decanoyl-ACP hydro-lyase, EC 4.2.1.0
   15-methyl-3-hydroxy-hexa-decanoyl-ACP → H2O + 15-methyl-trans-hexa-dec-2-enoyl-ACP  (cytosol)

94. 15-methyl-trans-hexa-dec-2-enoyl-ACP:NAD+ oxidoreductase (A-specific), EC 1.3.1.0
   NADH + H+ + 15-methyl-trans-hexa-dec-2-enoyl-ACP → NAD + 15-methyl-hexa-decanoyl-ACP  (cytosol)
   Genes: LCA_RS04155

95. 4-methyl-3-oxo-pentanoyl-ACP:NADP+ oxidoreductase, EC 1.1.1.0
   NADPH + H+ + 4-methyl-3-oxo-pentanoyl-ACP ⇌ NADP + 4-methyl-3-hydroxy-pentanoyl-ACP  (cytosol)
   Genes: LCA_RS02325 and LCA_RS02510 and LCA_RS04120

96. 4-methyl-3-oxo-hexanoyl-ACP:NADP+ oxidoreductase, EC 1.1.1.0
   NADPH + H+ + 4-methyl-3-oxo-hexanoyl-ACP ⇌ NADP + 4-methyl-3-hydroxy-hexanoyl-ACP  (cytosol)
   Genes: LCA_RS02325 and LCA_RS02510 and LCA_RS04120

97. 4-methyl-3-hydroxy-hexanoyl-ACP hydro-lyase, EC 4.2.1.0
   4-methyl-3-hydroxy-hexanoyl-ACP → H2O + 4-methyl-trans-hex-2-enoyl-ACP  (cytosol)

98. 4-methyl-trans-hex-2-enoyl-ACP:NAD+ oxidoreductase (A-specific), EC 1.3.1.0
   NADH + H+ + 4-methyl-trans-hex-2-enoyl-ACP → NAD + 4-methyl-hexanoyl-ACP  (cytosol)
   Genes: LCA_RS04155

99. 4-methyl-hexanoyl-ACP:malonyl-[acyl-carrier-protein] C-acyltransferase (decarboxylating), EC 2.3.1.0
   Malonyl-acyl-carrierprotein- + 4-methyl-hexanoyl-ACP → CO2 + ACP + 6-methyl-3-oxo-octanoyl-ACP  (cytosol)
   Genes: LCA_RS04105 and LCA_RS04125

100. 6-methyl-3-oxo-octanoyl-ACP:NADP+ oxidoreductase, EC 1.1.1.0
   NADPH + H+ + 6-methyl-3-oxo-octanoyl-ACP ⇌ NADP + 6-methyl-3-hydroxy-octanoyl-ACP  (cytosol)
   Genes: LCA_RS02325 and LCA_RS02510 and LCA_RS04120

101. 6-methyl-3-hydroxy-octanoyl-ACP hydro-lyase, EC 4.2.1.0
   6-methyl-3-hydroxy-octanoyl-ACP → H2O + 6-methyl-trans-oct-2-enoyl-ACP  (cytosol)

102. 6-methyl-trans-oct-2-enoyl-ACP:NAD+ oxidoreductase (A-specific), EC 1.3.1.0
   NADH + H+ + 6-methyl-trans-oct-2-enoyl-ACP → NAD + 6-methyl-octanoyl-ACP  (cytosol)
   Genes: LCA_RS04155

103. 6-methyl-octanoyl-ACP:malonyl-[acyl-carrier-protein] C-acyltransferase (decarboxylating), EC 2.3.1.0
   Malonyl-acyl-carrierprotein- + 6-methyl-octanoyl-ACP → CO2 + ACP + 8-methyl-3-oxo-decanoyl-ACP  (cytosol)
   Genes: LCA_RS04105 and LCA_RS04125

104. 8-methyl-3-oxo-decanoyl-ACP:NADP+ oxidoreductase, EC 1.1.1.0
   NADPH + H+ + 8-methyl-3-oxo-decanoyl-ACP ⇌ NADP + 8-methyl-3-hydroxy-decanoyl-ACP  (cytosol)
   Genes: LCA_RS02325 and LCA_RS02510 and LCA_RS04120

105. 8-methyl-3-hydroxy-decanoyl-ACP hydro-lyase, EC 4.2.1.0
   8-methyl-3-hydroxy-decanoyl-ACP → H2O + 8-methyl-trans-dec-2-enoyl-ACP  (cytosol)

106. 8-methyl-trans-dec-2-enoyl-ACP:NAD+ oxidoreductase (A-specific), EC 1.3.1.0
   NADH + H+ + 8-methyl-trans-dec-2-enoyl-ACP → NAD + 8-methyl-decanoyl-ACP  (cytosol)
   Genes: LCA_RS04155

107. 8-methyl-decanoyl-ACP:malonyl-[acyl-carrier-protein] C-acyltransferase (decarboxylating), EC 2.3.1.0
   Malonyl-acyl-carrierprotein- + 8-methyl-decanoyl-ACP → CO2 + ACP + 10-methyl-3-oxo-dodecanoyl-ACP  (cytosol)
   Genes: LCA_RS04105 and LCA_RS04125

108. 10-methyl-3-oxo-dodecanoyl-ACP:NADP+ oxidoreductase, EC 1.1.1.0
   NADPH + H+ + 10-methyl-3-oxo-dodecanoyl-ACP ⇌ NADP + 10-methyl-3-hydroxy-dodecanoyl-ACP  (cytosol)
   Genes: LCA_RS02325 and LCA_RS02510 and LCA_RS04120

109. 10-methyl-3-hydroxy-dodecanoyl-ACP hydro-lyase, EC 4.2.1.0
   10-methyl-3-hydroxy-dodecanoyl-ACP → H2O + 10-methyl-trans-dodec-2-enoyl-ACP  (cytosol)

110. 10-methyl-trans-dodec-2-enoyl-ACP:NAD+ oxidoreductase (A-specific), EC 1.3.1.0
   NADH + H+ + 10-methyl-trans-dodec-2-enoyl-ACP → NAD + 10-methyl-dodecanoyl-ACP  (cytosol)
   Genes: LCA_RS04155

111. 10-methyl-dodecanoyl-ACP:malonyl-[acyl-carrier-protein] C-acyltransferase (decarboxylating), EC 2.3.1.0
   Malonyl-acyl-carrierprotein- + 10-methyl-dodecanoyl-ACP → CO2 + ACP + 12-methyl-3-oxo-tetra-decanoyl-ACP  (cytosol)
   Genes: LCA_RS04105 and LCA_RS04125

112. 12-methyl-3-oxo-tetra-decanoyl-ACP:NADP+ oxidoreductase, EC 1.1.1.0
   NADPH + H+ + 12-methyl-3-oxo-tetra-decanoyl-ACP ⇌ NADP + 12-methyl-3-hydroxy-tetra-decanoyl-ACP  (cytosol)
   Genes: LCA_RS02325 and LCA_RS02510 and LCA_RS04120